Phospholipid metabolism in Microvirga lotononidis

Class: Lipid metabolism. Proteins placed by automatic annotation (unreviewed entries).

Member: acyl phosphate:glycerol-3-phosphate acyltransferase (EC 2.3.1.275). Genes: plsY (MicloDRAFT_00020300, I4Z007)
  an acyl phosphate + sn-glycerol 3-phosphate = a 1-acyl-sn-glycero-3-phosphate + phosphate [RHEA:34075]
Member: phosphate acyltransferase (EC 2.3.1.274). Genes: plsX (MicloDRAFT_00021260, I4Z0A3)
  a fatty acyl-[ACP] + phosphate = an acyl phosphate + holo-[ACP] [RHEA:42292]
